Protoporphyrin-IX biosynthesis in Nocardia arthritidis

Class: Porphyrin-containing compound metabolism. Proteins placed by automatic annotation (unreviewed entries).

Sub-pathway: 5-aminolevulinate from L-glutamyl-tRNA(Glu)
Step 1 of 2: glutamyl-tRNA reductase (EC 1.2.1.70). Genes: hemA (F5544_41325, A0A6G9YRY6)
  (S)-4-amino-5-oxopentanoate + tRNA(Glu) + NADP(+) = L-glutamyl-tRNA(Glu) + NADPH + H(+) [RHEA:12344]
Step 2 of 2: glutamate-1-semialdehyde 2,1-aminomutase (EC 5.4.3.8). Genes: hemL (F5544_41265, A0A6G9YT41)
  (S)-4-amino-5-oxopentanoate = 5-aminolevulinate [RHEA:14265]

Sub-pathway: 5-aminolevulinate from glycine
Step 1 of 1: 5-aminolevulinate synthase (EC 2.3.1.37). Genes: hemA (F5544_31970, A0A6G9YMT4)
  succinyl-CoA + glycine + H(+) = 5-aminolevulinate + CO2 + CoA [RHEA:12921]

Sub-pathway: coproporphyrinogen-III from 5-aminolevulinate
Step 1 of 4: porphobilinogen synthase (EC 4.2.1.24). Genes: hemB (F5544_41295, A0A6G9YRX6)
  2 5-aminolevulinate = porphobilinogen + 2 H2O + H(+) [RHEA:24064]
Step 4 of 4: uroporphyrinogen decarboxylase (EC 4.1.1.37). Genes: hemE (F5544_29325, A0A6G9YKM7)
  uroporphyrinogen III + 4 H(+) = coproporphyrinogen III + 4 CO2 [RHEA:19865]
